One subsystem of EMBL GEMs Mycobacterium simiae MO323, a genome-scale metabolic model of Mycobacterium simiae MO323: 8 reactions and 8 genes.
The model file names no subsystems; reactions are grouped by the subsystem or pathway that their identifiers have in BiGG, VMH, KEGG or MetaCyc, so a group may be only a fragment of its pathway.

1. Isocitrate lyase, EC 4.1.3.1
   Isocitrate -> Glyoxylate + Succinate  (cytosol)
   Genes: WP_044509668.1

2. Malate synthase, EC 2.3.3.9
   Acetyl-CoA + Glyoxylate + H2O -> CoA + H+ + L-Malate  (cytosol)
   Genes: WP_061555644.1

3. Malic enzyme (NAD), EC 1.1.1.39
   L-Malate + NAD+ -> CO2 + NADH + Pyruvate  (cytosol)
   Genes: WP_061556249.1 or WP_082811675.1

4. Malic enzyme (NADP), EC 1.1.1.40
   L-Malate + NADP+ -> CO2 + NADPH + Pyruvate  (cytosol)
   Genes: WP_082811675.1

5. Inorganic diphosphatase, EC 3.6.1.1
   H2O + Diphosphate -> H+ + 2 Phosphate  (cytosol)
   Genes: WP_044508763.1 or WP_044509689.1

6. Inorganic triphosphatase, EC 3.6.1.25
   H2O + Inorganic triphosphate -> H+ + Phosphate + Diphosphate  (cytosol)
   Genes: WP_044509689.1

7. Phosphoenolpyruvate carboxylase, EC 4.1.1.31
   CO2 + H2O + Phosphoenolpyruvate -> H+ + Oxaloacetate + Phosphate  (cytosol)
   Genes: WP_061559273.1

8. Phosphoenolpyruvate carboxykinase, EC 4.1.1.49
   ATP + Oxaloacetate -> ADP + CO2 + Phosphoenolpyruvate  (cytosol)
   Genes: WP_061557987.1

Genes: WP_044509668.1, WP_061555644.1, WP_061556249.1, WP_082811675.1, WP_044508763.1, WP_044509689.1, WP_061559273.1, WP_061557987.1

Subsystem: Anaplerotic Reactions